Organism: Punica granatum
Source: MapMan bin assignment (PLAZA 5.0)

Genes assigned to this bin (4):
PGR042G2739, PGR042G1079, PGR042G1138, PGR083G1653

MapMan bin: Carbohydrate metabolism > sucrose metabolism > degradation > fructose kinase
Identifier: 3.1.4.4
Parent bin: Carbohydrate metabolism > sucrose metabolism > degradation
